INIP: predicted functional interactions
Reactome functional interaction network. Organism: Homo sapiens.

INIP has a predicted functional interaction (classifier score) with INTS3 (0.99), INTS7 (0.95), NABP1 (0.94), NABP2 (0.97).